Organism: Sphingomonas lutea. Proteins placed by automatic annotation (unreviewed entries).

Sub-pathway: 5-aminolevulinate from glycine
Step 1 of 1: 5-aminolevulinate synthase (EC 2.3.1.37). Genes: hemA (H9L13_09130, A0A7G9SG46)
  succinyl-CoA + glycine + H(+) = 5-aminolevulinate + CO2 + CoA [RHEA:12921]

Sub-pathway: coproporphyrinogen-III from 5-aminolevulinate
Step 1 of 4: porphobilinogen synthase (EC 4.2.1.24). Genes: hemB (H9L13_04980, A0A7G9SK56)
  2 5-aminolevulinate = porphobilinogen + 2 H2O + H(+) [RHEA:24064]
Step 2 of 4: hydroxymethylbilane synthase (EC 2.5.1.61). Genes: hemC (H9L13_01360, A0A7G9SIF7)
  4 porphobilinogen + H2O = hydroxymethylbilane + 4 NH4(+) [RHEA:13185]

Sub-pathway: protoporphyrinogen-IX from coproporphyrinogen-III (AdoMet route)
Step 1 of 1: coproporphyrinogen dehydrogenase (EC 1.3.98.3). Genes: hemN (H9L13_09525, A0A7G9SL90)
  coproporphyrinogen III + 2 S-adenosyl-L-methionine = protoporphyrinogen IX + 2 5'-deoxyadenosine + 2 L-methionine + 2 CO2 [RHEA:15425]

Sub-pathway: protoporphyrin-IX from protoporphyrinogen-IX
Step 1 of 1. Genes: H9L13_01510 (A0A7G9SIH9)
  protoporphyrinogen IX + 3 A = protoporphyrin IX + 3 AH2 [RHEA:62000]

Pathway: protoporphyrin-IX biosynthesis (porphyrin-containing compound metabolism) in Sphingomonas lutea.
